Organism: Nautilia profundicola AmH. Proteins placed by automatic annotation (unreviewed entries).

Member: fructose-bisphosphatase (EC 3.1.3.11). Genes: fbp (NAMH_1244, B9L5J9)
  beta-D-fructose 1,6-bisphosphate + H2O = beta-D-fructose 6-phosphate + phosphate [RHEA:11064]
Member: pyruvate, water dikinase (EC 2.7.9.2). Genes: ppsA (NAMH_0766, B9L961)
  pyruvate + ATP + H2O = phosphoenolpyruvate + AMP + phosphate + 2 H(+) [RHEA:11364]
Member: glucose-6-phosphate isomerase (EC 5.3.1.9). Genes: pgi (NAMH_0611, B9L8R8)
  alpha-D-glucose 6-phosphate = beta-D-fructose 6-phosphate [RHEA:11816]
Member: triose-phosphate isomerase (EC 5.3.1.1). Genes: tpiA (NAMH_0464, B9L8C4)
  D-glyceraldehyde 3-phosphate = dihydroxyacetone phosphate [RHEA:18585]
Member: phosphoenolpyruvate carboxykinase (ATP) (EC 4.1.1.49). Genes: pckA (NAMH_0090, B9L7B9)
  oxaloacetate + ATP = phosphoenolpyruvate + ADP + CO2 [RHEA:18617]

Pathway: gluconeogenesis (carbohydrate biosynthesis) in Nautilia profundicola AmH.
